Pathway: Lysine biosynthesis - Melittangium boletus
KEGG pathway mbd00300
Organism: Melittangium boletus (Prokaryotes > Bacteria > Myxococcota > Melittangium)
Genes are placed on KEGG's reference pathway by orthology. The organism may not use every step.
Only part of this genome's gene assignments is listed here.
Class: Metabolism > Amino acid metabolism

Lysine biosynthesis, succinyl-DAP pathway, aspartate => lysine (module M00016, complete in this genome):
1. L-Aspartate => 4-Phospho-L-aspartate. ATP + L-Aspartate <=> ADP + 4-Phospho-L-aspartate (R00480, EC 2.7.2.4). Catalysed by aspartate kinase: MEBOL_005896, MEBOL_006725.
2. 4-Phospho-L-aspartate => L-Aspartate 4-semialdehyde. L-Aspartate 4-semialdehyde + Orthophosphate + NADP+ <=> 4-Phospho-L-aspartate + NADPH + H+ (R02291, EC 1.2.1.11). Catalysed by aspartate-semialdehyde dehydrogenase: MEBOL_000116, MEBOL_000757.
3. L-Aspartate 4-semialdehyde => (2S,4S)-4-Hydroxy-2,3,4,5-tetrahydrodipicolinate. L-Aspartate 4-semialdehyde + Pyruvate <=> (2S,4S)-4-Hydroxy-2,3,4,5-tetrahydrodipicolinate + H2O (R10147, EC 4.3.3.7). Catalysed by 4-hydroxy-tetrahydrodipicolinate synthase: MEBOL_001625.
4. (2S,4S)-4-Hydroxy-2,3,4,5-tetrahydrodipicolinate => 2,3,4,5-Tetrahydrodipicolinate. 2,3,4,5-Tetrahydrodipicolinate + NAD+ + H2O <=> (2S,4S)-4-Hydroxy-2,3,4,5-tetrahydrodipicolinate + NADH + H+ (R04198, EC 1.17.1.8). Catalysed by 4-hydroxy-tetrahydrodipicolinate reductase: MEBOL_001624. Alternatively: 2,3,4,5-Tetrahydrodipicolinate + NADP+ + H2O <=> (2S,4S)-4-Hydroxy-2,3,4,5-tetrahydrodipicolinate + NADPH + H+ (R04199, EC 1.17.1.8). Catalysed by 4-hydroxy-tetrahydrodipicolinate reductase: MEBOL_001624.
5. 2,3,4,5-Tetrahydrodipicolinate => N-Succinyl-2-L-amino-6-oxoheptanedioate. Succinyl-CoA + 2,3,4,5-Tetrahydrodipicolinate + H2O <=> CoA + N-Succinyl-2-L-amino-6-oxoheptanedioate (R04365, EC 2.3.1.117). Catalysed by 2,3,4,5-tetrahydropyridine-2,6-dicarboxylate N-succinyltransferase: MEBOL_002526.
6. N-Succinyl-2-L-amino-6-oxoheptanedioate <=> N-Succinyl-LL-2,6-diaminoheptanedioate. N-Succinyl-LL-2,6-diaminoheptanedioate + 2-Oxoglutarate <=> N-Succinyl-2-L-amino-6-oxoheptanedioate + L-Glutamate (R04475, EC 2.6.1.17). Catalysed by acetylornithine/N-succinyldiaminopimelate aminotransferase: MEBOL_000166; N-succinyldiaminopimelate aminotransferase: MEBOL_005122, MEBOL_007337.
7. N-Succinyl-LL-2,6-diaminoheptanedioate => LL-2,6-Diaminoheptanedioate. N-Succinyl-LL-2,6-diaminoheptanedioate + H2O <=> Succinate + LL-2,6-Diaminoheptanedioate (R02734, EC 3.5.1.18). Catalysed by succinyl-diaminopimelate desuccinylase: MEBOL_002524.
8. LL-2,6-Diaminoheptanedioate <=> meso-2,6-Diaminoheptanedioate (R02735, EC 5.1.1.7). Catalysed by diaminopimelate epimerase: MEBOL_005697.
9. meso-2,6-Diaminoheptanedioate => L-Lysine. meso-2,6-Diaminoheptanedioate <=> L-Lysine + CO2 (R00451, EC 4.1.1.20). Catalysed by diaminopimelate decarboxylase: MEBOL_001626, MEBOL_006697.

Further reactions:
  2-Oxoadipate <=> L-2-Aminoadipate. L-2-Aminoadipate + 2-Oxoglutarate <=> 2-Oxoadipate + L-Glutamate (R01939, EC 2.6.1.39). Catalysed by 2-aminoadipate transaminase: MEBOL_004295.
  LysW-gamma-L-alpha-aminoadipyl 6-phosphate => LysW-gamma-L-alpha-aminoadipate 6-semialdehyde. LysW-gamma-L-alpha-aminoadipyl 6-phosphate + NADPH + H+ <=> LysW-gamma-L-alpha-aminoadipate 6-semialdehyde + NADP+ + Orthophosphate (R09777, EC 1.2.1.103). Catalysed by [amino group carrier protein]-6-phospho-L-2-aminoadipate/5-phospho-L-glutamate reductase: MEBOL_002073.
  meso-2,6-Diaminoheptanedioate => UDP-N-acetylmuramoyl-L-alanyl-gamma-D-glutamyl-meso-2,6-diaminopimelate. ATP + UDP-N-acetylmuramoyl-L-alanyl-D-glutamate + meso-2,6-Diaminoheptanedioate <=> ADP + Orthophosphate + UDP-N-acetylmuramoyl-L-alanyl-gamma-D-glutamyl-meso-2,6-diaminopimelate (R02788, EC 6.3.2.13). Catalysed by UDP-N-acetylmuramoyl-L-alanyl-D-glutamate--2,6-diaminopimelate ligase: MEBOL_001270.
  UDP-N-acetylmuramoyl-L-alanyl-gamma-D-glutamyl-meso-2,6-diaminopimelate => UDP-N-acetylmuramoyl-L-alanyl-D-glutamyl-6-carboxy-L-lysyl-D-alanyl-D-alanine. ATP + UDP-N-acetylmuramoyl-L-alanyl-gamma-D-glutamyl-meso-2,6-diaminopimelate + D-Alanyl-D-alanine <=> ADP + Orthophosphate + UDP-N-acetylmuramoyl-L-alanyl-D-glutamyl-6-carboxy-L-lysyl-D-alanyl-D-alanine (R04617, EC 6.3.2.10). Catalysed by UDP-N-acetylmuramoyl-tripeptide--D-alanyl-D-alanine ligase: MEBOL_001269.
  L-Homoserine <=> L-Aspartate 4-semialdehyde. L-Homoserine + NAD+ <=> L-Aspartate 4-semialdehyde + NADH + H+ (R01773, EC 1.1.1.3). Catalysed by homoserine dehydrogenase: MEBOL_006329.
  L-Homoserine <=> L-Aspartate 4-semialdehyde. L-Homoserine + NADP+ <=> L-Aspartate 4-semialdehyde + NADPH + H+ (R01775, EC 1.1.1.3). Catalysed by homoserine dehydrogenase: MEBOL_006329.

Modules complete in this genome:
  Lysine biosynthesis, succinyl-DAP pathway, aspartate => lysine (M00016)
